# Streptomycin biosynthesis - Pectobacterium quasiaquaticum
KEGG pathway pqu00521
Organism: Pectobacterium quasiaquaticum (Prokaryotes > Bacteria > Enterobacteria > Pectobacterium)
Projected from a reference pathway through KEGG orthologs, so not all of it need apply to this organism.
Class: Metabolism > Biosynthesis of other secondary metabolites

dTDP-L-Rha biosynthesis, Glc-1P => dTDP-L-Rha (module M00793, complete in this genome):
(1) D-Glucose 1-phosphate => dTDP-glucose. dTTP + D-Glucose 1-phosphate <=> Diphosphate + dTDP-glucose (R02328, EC 2.7.7.24). Catalysed by glucose-1-phosphate thymidylyltransferase: rfbA (IG609_013650).
(2) dTDP-glucose => dTDP-4-oxo-6-deoxy-D-glucose. dTDP-glucose <=> dTDP-4-oxo-6-deoxy-D-glucose + H2O (R06513, EC 4.2.1.46). Catalysed by dTDP-glucose 4,6-dehydratase: rffG (IG609_018960).
(3) dTDP-4-oxo-6-deoxy-D-glucose <=> dTDP-4-dehydro-beta-L-rhamnose (R06514, EC 5.1.3.13). Catalysed by dTDP-4-dehydrorhamnose 3,5-epimerase: rfbC (IG609_013640).
(4) dTDP-4-dehydro-beta-L-rhamnose => dTDP-L-rhamnose. dTDP-L-rhamnose + NADP+ <=> dTDP-4-dehydro-beta-L-rhamnose + NADPH + H+ (R02777, EC 1.1.1.133). Catalysed by dTDP-4-dehydrorhamnose reductase: rfbD (IG609_013645).

Further reactions:
- D-Glucose 1-phosphate <=> D-Glucose 6-phosphate (R08639, EC 5.4.2.2). Catalysed by phosphoglucomutase: pgm (IG609_014135).
- 1D-myo-Inositol 3-phosphate => myo-Inositol. 1D-myo-Inositol 3-phosphate + H2O <=> myo-Inositol + Orthophosphate (R01187, EC 3.1.3.25). Catalysed by myo-inositol-1(or 4)-monophosphatase: suhB (IG609_005540).
- myo-Inositol => 2,4,6/3,5-Pentahydroxycyclohexanone. myo-Inositol + NAD+ <=> 2,4,6/3,5-Pentahydroxycyclohexanone + NADH + H+ (R01183, EC 1.1.1.18). Catalysed by myo-inositol 2-dehydrogenase / D-chiro-inositol 1-dehydrogenase: iolG (IG609_013470).
- D-Glucose => D-Glucose 6-phosphate. ATP + D-Glucose <=> ADP + D-Glucose 6-phosphate (R00299, EC 2.7.1.2). Catalysed by glucokinase: glk (IG609_013805).

Modules complete in this genome:
- dTDP-L-Rha biosynthesis, Glc-1P => dTDP-L-Rha (M00793)
